External stimuli response > carbon dioxide
Beta vulgaris subsp. vulgaris, MapMan bin assignment (MapMan store resource 534)

Identifier: 26.2
Parent bin: External stimuli response
Child terms with annotated genes: External stimuli response > carbon dioxide > sensing and signalling (4)

External stimuli response > carbon dioxide > sensing and signalling (4):
bv9_218570_fxdy, bv5_099370_fxzj, bv5_116850_przj, bv5_101800_htur
